Organism: Lupinus albus
Source: MapMan bin assignment (PLAZA 5.0)

Component (1):
Lalb_Chr11g0064301

Component (1):
Lalb_Chr01g0020091

MapMan bin: RNA processing > RNA modification > tRNA methylation > TRM8-TRM82 tRNA guanosine-methyltransferase complex
Identifier: 16.5.7.3
Parent bin: RNA processing > RNA modification > tRNA methylation
Child terms with annotated genes: RNA processing > RNA modification > tRNA methylation > TRM8-TRM82 tRNA guanosine-methyltransferase complex > component TRM8 (1); RNA processing > RNA modification > tRNA methylation > TRM8-TRM82 tRNA guanosine-methyltransferase complex > component TRM82 (1)
